EMBL GEMs Leptospira weilii serovar Topaz str LT2116: Exchange and demand reactions
Organism: Leptospira weilii serovar Topaz str LT2116
116 reactions.

Boundary reactions, extracellular space, both ways: D-Glucose; H2O; H+; L-Leucine; 3-Oxoadipate; L-Alanine; Chloride; L-alanine-D-glutamate-meso-2,6-diaminoheptanedioate-D-alanine; Dextrin; L Arabinitol; Acetaldehyde; Acetate; Phosphate; Ammonium; L-Malate; L-Asparagine; D-Alanine; Glycine; Allantoin; N-Acetyl-D-glucosamine(anhydrous)N-Acetylmuramic acid; D Arabinose; Fe3+; Ornithine; L-Aspartate; Potassium; L-Proline; Methanol; Butyrate (n-C4:0); Benzoate; Calcium; Choline sulfate; Citrate; Magnesium; Mn2+; Co2+; Zinc; Succinate; Formate; Oxalate; CO2; Cu2+; O2; L-Glutamate; Cytidine; Decanoate (n-C10:0); D-Serine; Ethanolamine; Ethanol; H2; Formaldehyde; Fe2+; Enterochelin; Fe-enterobactin; D-Fructose; Fumarate; Sn-Glycero-3-phosphoethanolamine; Glycerophosphoglycerol; D-Glucosamine; Reduced glutathione; D-Gluconate; D-Glucuronate; Glycerol 3-phosphate; D-Glyceraldehyde; Glycine betaine; Glycerol; 4-Amino-4-deoxy-L-arabinose modified core oligosaccharide lipid A (G. metallireducens, variant 1); Oxidized glutathione; Hydrogen peroxide; Guanine; Hydrogen sulfide; 4-Hydroxyphenylacetate; 3-(3-hydroxy-phenyl)propionate; Hypoxanthine; Hexanoate (n-C6:0); L-Isoleucine; Myo-Inositol; KDO(2)-lipid IV(A); Lactose; KDO(2)-lipid (A); L-Lactate; D-Malate; Maltoheptaose; Melibiose; L-Methionine; Molybdate; NMN; Nitrite; N Ribosylnicotinamide C11H15N2O5; Nitrate; Octanoate (n-C8:0); Propionate (n-C3:0); Putrescine; Pyruvate; Sulfate; L-Valine; Ribitol; Spermidine; Urea; D-Sorbitol; Shikimate; Sulfite; Sulfur; Sucrose; D-tartrate; L-tartrate; Thiamin; Thymidine; Toluene; Thiosulfate; Xanthosine.

Boundary reactions, cytosol, leaves the system: 2-Octaprenyl-6-hydroxyphenol; 5'-deoxyribose; Heme O; Lipoate (protein bound); Molybdate; Siroheme.